DUMP biosynthesis in Nocardioides agri

Class: Pyrimidine metabolism. Proteins placed by automatic annotation (unreviewed entries).

Sub-pathway: dUMP from dCTP
Step 1 of 1: dCTP deaminase (dUMP-forming) (EC 3.5.4.30). Genes: dcd (GON03_10615, A0A6L6XQN9)
  dCTP + 2 H2O = dUMP + NH4(+) + diphosphate [RHEA:19205]

Sub-pathway: dUMP from dCTP (dUTP route)
Step 2 of 2: dUTP diphosphatase (EC 3.6.1.23). Genes: dut (GON03_20685, A0A6L6XY23)
  dUTP + H2O = dUMP + diphosphate + H(+) [RHEA:10248]
